Methionine Metabolism in Citromicrobium bathyomarinum JL354
Subsystem of EMBL GEMs Citromicrobium bathyomarinum JL354, a genome-scale metabolic model of Citromicrobium bathyomarinum JL354. It holds 15 reactions and 13 genes.
The model file names no subsystems; reactions are grouped by the subsystem or pathway that their identifiers have in BiGG, VMH, KEGG or MetaCyc, so a group may be only a fragment of its pathway.

1. Adenosylhomocysteinase (AHCi), EC 3.3.1.1
   S-Adenosyl-L-homocysteine + H2O <=> Adenosine + L-Homocysteine  (cytosol)
   Genes: ahcY

2. Methionine synthase (METS), EC 2.1.1.13
   5-Methyltetrahydrofolate + L-Homocysteine => H+ + L-Methionine + 5,6,7,8-Tetrahydrofolate  (cytosol)
   Genes: metH or WP_082379123.1

3. Methionine adenosyltransferase (METAT), EC 2.5.1.6
   ATP + H2O + L-Methionine => S-Adenosyl-L-methionine + Phosphate + Diphosphate  (cytosol)
   Genes: metK

4. Methionine g lyase (METGL), EC 4.4.1.11
   H2O + L-Methionine => 2-Oxobutanoate + Ammonium + Methanethiol  (cytosol)
   Genes: WP_083803077.1

5. Methionine oxidation (spontaneous) (METOX1s)
   Hydrogen peroxide + L-Methionine => H2O + L-Methionine Sulfoxide  (cytosol)
   Genes: none (spontaneous)

6. L-methionine-S-oxide reductase (METSOXR1), EC 1.8.4.14
   L-Methionine Sulfoxide + Reduced thioredoxin => H2O + L-Methionine + Oxidized thioredoxin  (cytosol)
   Genes: WP_010233211.1 or (msrA and trxA)

7. Methionine oxidation 2 (spontaneous) (METOX2s)
   Hydrogen peroxide + L-Methionine => H2O + L-methionine-R-sulfoxide  (cytosol)
   Genes: none (spontaneous)

8. L-methionine-R-sulfoxide reductase (METSOXR2), EC 1.8.4.14
   L-methionine-R-sulfoxide + Reduced thioredoxin => H2O + L-Methionine + Oxidized thioredoxin  (cytosol)
   Genes: WP_010233211.1 or msrB or (msrB and trxA) or (msrB and trxA)

9. METS (METS_1), EC 2.1.1.13
   5-Methyltetrahydrofolate + L-Homocysteine => L-Methionine + 5,6,7,8-Tetrahydrofolate  (cytosol)
   Genes: metH

10. Homoserine O trans acetylase (HSERTA), EC 2.3.1.31
   Acetyl-CoA + L-Homoserine <=> CoA + O Acetyl L homoserine  (cytosol)
   Genes: MMEL_RS0108860 or (metW and metX)

11. O acetylhomoserine  thiol  lyase (AHSERL2), EC 2.5.1.49
   Hydrogen sulfide + O Acetyl L homoserine => Acetate + H+ + L-Homocysteine  (cytosol)
   Genes: MMEL_RS0108860

12. Homoserine O-succinyltransferase (HSST), EC 2.3.1.46
   L-Homoserine + Succinyl-CoA => CoA + O-Succinyl-L-homoserine  (cytosol)

13. O-succinylhomoserine lyase (L-cysteine) (SHSL1), EC 2.5.1.48
   L-Cysteine + O-Succinyl-L-homoserine => L-Cystathionine + H+ + Succinate  (cytosol)
   Genes: MMEL_RS0108860

14. Cystathionine b-lyase (CYSTL), EC 4.4.1.8
   L-Cystathionine + H2O => L-Homocysteine + Ammonium + Pyruvate  (cytosol)
   Genes: metC

15. O-succinylhomoserine lyase (H2S) (SHSL2r), EC 2.5.1.48
   Hydrogen sulfide + O-Succinyl-L-homoserine => H+ + L-Homocysteine + Succinate  (cytosol)
   Genes: MMEL_RS0108860